Organism: Vanilla planifolia
Source: MapMan bin assignment (PLAZA 5.0)

Protein (2):
HPP92_011447, HPP92_004647

CCM maturation system (3):
HPP92_015883, HPP92_017841, HPP92_024576

MapMan bin: Cellular respiration > oxidative phosphorylation > cytochrome c
Identifier: 2.4.4
Parent bin: Cellular respiration > oxidative phosphorylation
Child terms with annotated genes: Cellular respiration > oxidative phosphorylation > cytochrome c > cytochrome c protein (2); Cellular respiration > oxidative phosphorylation > cytochrome c > CCM cytochrome c maturation system (system I) (3)
